A KEGG organism pathway
Organism: Muntiacus reevesi (Reeves' muntjac) (Eukaryotes > Animals > Mammals > Artiodactyla)
Projected from a reference pathway through KEGG orthologs, so not all of it need apply to this organism.

## Reactions
  Phenylpyruvate <=> L-Phenylalanine. L-Phenylalanine + 2-Oxoglutarate <=> Phenylpyruvate + L-Glutamate (R00694, EC 2.6.1.1, 2.6.1.5). Catalysed by tyrosine aminotransferase: TAT (136158730); aspartate aminotransferase, cytoplasmic: GOT1 (136160035), GOT1L1 (136176283); aspartate aminotransferase, mitochondrial: GOT2 (136161031).
  Phenylpyruvate => 2-Hydroxyphenylacetate. Phenylpyruvate + Oxygen <=> 2-Hydroxyphenylacetate + CO2 (R01372, EC 1.13.11.27). Catalysed by 4-hydroxyphenylpyruvate dioxygenase: HPD (136145921).
  Phenylacetaldehyde <=> Phenylacetic acid. Phenylacetaldehyde + NAD+ + H2O <=> Phenylacetic acid + NADH + H+ (R02536, EC 1.2.1.5). Catalysed by aldehyde dehydrogenase (NAD(P)+): ALDH3A1 (136150149), 136168872, ALDH3B1 (136169807).
  Phenylacetaldehyde <=> Phenylacetic acid. Phenylacetaldehyde + NADP+ + H2O <=> Phenylacetic acid + NADPH + H+ (R02537, EC 1.2.1.5). Catalysed by aldehyde dehydrogenase (NAD(P)+): ALDH3A1, 136168872, ALDH3B1.
  Phenylpyruvate <=> 2-Hydroxy-3-phenylpropenoate (R01378, EC 5.3.2.1). Catalysed by phenylpyruvate tautomerase: MIF (136145678).
  L-Phenylalanine => Phenylpyruvate. L-Phenylalanine + H2O + Oxygen <=> Phenylpyruvate + Ammonia + Hydrogen peroxide (R00689, EC 1.4.3.2). Catalysed by L-amino-acid oxidase: 136151380, IL4I1 (136161557).
  L-Phenylalanine => Phenethylamine. L-Phenylalanine <=> Phenethylamine + CO2 (R00699, EC 4.1.1.28). Catalysed by aromatic-L-amino-acid/L-tryptophan decarboxylase: DDC (136170666).
  Phenethylamine <=> Phenylacetaldehyde. Phenethylamine + Oxygen + H2O <=> Phenylacetaldehyde + Ammonia + Hydrogen peroxide (R02613, EC 1.4.3.21, 1.4.3.4). Catalysed by monoamine oxidase: MAOA (136153344), MAOB (136153814); primary-amine oxidase: AOC2 (136148974), 136149554, 136149556, 136149557.
  L-Phenylalanine => L-Tyrosine. Tetrahydrobiopterin + L-Phenylalanine + Oxygen <=> Dihydrobiopterin + L-Tyrosine + H2O (R01795, EC 1.14.16.1). Catalysed by phenylalanine-4-hydroxylase: PAH (136159181).

Name of this pathway: Phenylalanine metabolism - Muntiacus reevesi (Reeves' muntjac)
KEGG pathway mree00360
Class: Metabolism > Amino acid metabolism
